Propanoyl-CoA degradation in Nitrobacter hamburgensis X14

Class: Metabolic intermediate metabolism. Proteins placed by automatic annotation (unreviewed entries).

Sub-pathway: succinyl-CoA from propanoyl-CoA
Step 1 of 3: propionyl-CoA carboxylase (EC 6.4.1.3). Genes: Nham_2165 (Q1QLD7)
  propanoyl-CoA + hydrogencarbonate + ATP = (S)-methylmalonyl-CoA + ADP + phosphate + H(+) [RHEA:23720]
